L-alanine degradation via dehydrogenase pathway in Agrococcus sediminis

Class: Amino-acid degradation. Proteins placed by automatic annotation (unreviewed entries).

Sub-pathway: NH(3) and pyruvate from L-alanine
Step 1 of 1: alanine dehydrogenase (EC 1.4.1.1). Genes: ald (FQ330_12420, A0A5M8Q6H5), ald (FQ330_10330, A0A5M8QCJ4)
  L-alanine + NAD(+) + H2O = pyruvate + NH4(+) + NADH + H(+) [RHEA:18405]
